One subsystem of Path2Models BMID000000141058, a genome-scale metabolic model of Burkholderia glumae (strain BGR1): 21 reactions and 53 genes.
The model assigns no subsystems; reactions are grouped by the KEGG pathway of their KEGG reaction, so a group may be only a fragment of its pathway. Arrows are two-way because the pipeline did not curate directions.

1. pyruvate:pyruvate acetaldehydetransferase (decarboxylating), EC 2.2.1.6, 4.1.3.18
   H(+) + 2 pyruvate <=> CO(2) + 2-acetyllactate  (intracellular)
   Genes: bglu_1g00980 or bglu_1g26070 or bglu_1g26080 or bglu_2g00690 or bglu_2g17020 or MetaCyc_GJI5_5203_MONOMER or MetaCyc_GJI5_2656_MONOMER or MetaCyc_GJI5_2657_MONOMER

2. 2,3-Dihydroxy-3-methylbutanoate:NADP+ oxidoreductase (isomerizing), EC 1.1.1.86
   H(+) + 2-acetyllactate + NADPH <=> NADP(+) + 2,3-dihydroxy-3-methylbutanoate  (intracellular)
   Genes: bglu_1g26060 or MetaCyc_GJI5_2655_MONOMER

3. 2,3-Dihydroxy-3-methylbutanoate hydro-lyase, EC 4.2.1.9
   2,3-dihydroxy-3-methylbutanoate <=> H2O + 3-methyl-2-oxobutanoate  (intracellular)
   Genes: bglu_1g13630 or bglu_2g15490 or bglu_2g19750 or MetaCyc_GJI5_5049_MONOMER or MetaCyc_GJI5_5478_MONOMER or MetaCyc_GJI5_1399_MONOMER or MetaCyc_GJI5_1822_MONOMER

4. L-Valine:2-oxoglutarate aminotransferase, EC 2.6.1.42, 2.6.1.6
   3-methyl-2-oxobutanoate + L-glutamate <=> L-valine zwitterion + 2-oxoglutarate  (intracellular)
   Genes: bglu_1g21390 or bglu_2g02740 or bglu_2g03260 or bglu_2g05740 or bglu_1g14140 or MetaCyc_GJI5_3766_MONOMER or MetaCyc_GJI5_3823_MONOMER or MetaCyc_GJI5_4073_MONOMER or MetaCyc_GJI5_2178_MONOMER or MetaCyc_GJI5_2179_MONOMER

5. 5,10-Methylenetetrahydrofolate:3-methyl-2-oxobutanoate hydroxymethyltransferase, EC 2.1.2.11
   (6R)-5,10-methylenetetrahydrofolate + H2O + 3-methyl-2-oxobutanoate <=> (6S)-5,6,7,8-tetrahydrofolate + 2-dehydropantoate  (intracellular)
   Genes: bglu_1g06370 or MetaCyc_GJI5_655_MONOMER

6. (R)-Pantoate:NADP+ 2-oxidoreductase, EC 1.1.1.169
   H(+) + NADPH + 2-dehydropantoate <=> NADP(+) + (R)-pantoate  (intracellular)
   Genes: bglu_1g29040 or bglu_2g09540 or bglu_2g14110 or MetaCyc_GJI5_4454_MONOMER or MetaCyc_GJI5_4912_MONOMER or MetaCyc_GJI5_2953_MONOMER

7. (R)-Pantoate:beta-alanine ligase (AMP-forming), EC 6.3.2.1
   H(+) + diphosphate(3-) + AMP + (R)-pantothenate <=> beta-alanine zwitterion + ATP + (R)-pantoate  (intracellular)
   Genes: bglu_1g28080 or MetaCyc_GJI5_2856_MONOMER

8. L-aspartate 1-carboxy-lyase (beta-alanine-forming), EC 4.1.1.11, 4.1.1.15
   H(+) + L-aspartate(1-) <=> CO(2) + beta-alanine zwitterion  (intracellular)
   Genes: bglu_1g28090 or MetaCyc_GJI5_2857_MONOMER

9. Pantothenate amidohydrolase, EC 3.5.1.22
   H2O + (R)-pantothenate <=> beta-alanine zwitterion + (R)-pantoate  (intracellular)
   Genes: bglu_1g28080

10. (R)-4-phosphopantoate:beta-alanine ligase (AMP-forming), EC 6.3.2.36
   H(+) + diphosphate(3-) + AMP + (R)-4'-phosphopantothenate <=> beta-alanine zwitterion + (R)-4-phosphonatopantoate + ATP  (intracellular)
   Genes: MetaCyc_GJI5_2928_MONOMER

11. N-[(R)-4'-Phosphopantothenoyl]-L-cysteine carboxy-lyase, EC 4.1.1.36
   H(+) + N-[(R)-4-phosphonatopantothenoyl]-L-cysteinate <=> CO(2) + D-pantetheine 4'-phosphate  (intracellular)
   Genes: bglu_1g28790 or MetaCyc_GJI5_2928_MONOMER

12. ATP:pantothenate 4'-phosphotransferase, EC 2.7.1.33, 2.7.1.34
   H(+) + D-pantetheine 4'-phosphate + ADP <=> pantetheine + ATP  (intracellular)
   Genes: bglu_1g32180

13. ATP:pantetheine-4'-phosphate adenylyltransferase, EC 2.7.7.3
   H(+) + ATP + D-pantetheine 4'-phosphate <=> diphosphate(3-) + 3'-dephospho-CoA(2-)  (intracellular)
   Genes: bglu_1g31380 or MetaCyc_GJI5_3189_MONOMER

14. ATP:dephospho-CoA 3'-phosphotransferase, EC 2.7.1.24
   H(+) + CoA + ADP <=> ATP + 3'-dephospho-CoA(2-)  (intracellular)
   Genes: bglu_1g04770 or MetaCyc_GJI5_493_MONOMER

15. Dephospho-CoA nucleotidohydrolase, EC 3.6.1.9
   H2O + 3'-dephospho-CoA(2-) <=> 2 H(+) + AMP + D-pantetheine 4'-phosphate  (intracellular)
   Genes: bglu_1g31380

16. [Acyl-carrier-protein] 4'-pantetheine-phosphohydrolase, EC 3.1.4.14
   H2O + holo-[acyl-carrier protein] <=> apo-[acyl-carrier protein] + D-pantetheine 4'-phosphate  (intracellular)
   Genes: MetaCyc_GJI5_5414_MONOMER or MetaCyc_GJI5_444_MONOMER

17. CoA:apo-[acyl-carrier-protein] pantetheinephosphotransferase, EC 2.7.8.-, 2.7.8.7
   CoA + apo-[acyl-carrier protein] <=> adenosine 3',5'-bisphosphate + holo-[acyl-carrier protein]  (intracellular)
   Genes: bglu_1g09680 or bglu_1g25220 or MetaCyc_GJI5_993_MONOMER or MetaCyc_GJI5_2564_MONOMER

18. (R)-4'-Phosphopantothenate:L-cysteine ligase, EC 6.3.2.5
   H(+) + diphosphate(3-) + AMP + N-[(R)-4-phosphonatopantothenoyl]-L-cysteinate <=> ATP + (R)-4'-phosphopantothenate + L-cysteine zwitterion  (intracellular)
   Genes: bglu_1g28790

19. (R)-4'-Phosphopantothenate:L-cysteine ligase, EC 6.3.2.5
   (R)-4'-phosphopantothenate + L-cysteine zwitterion + CTP(3-) <=> H(+) + diphosphate(3-) + CMP + N-[(R)-4-phosphonatopantothenoyl]-L-cysteinate  (intracellular)
   Genes: bglu_1g28790 or MetaCyc_GJI5_2928_MONOMER

20. ATP:pantothenate 4'-phosphotransferase, EC 2.7.1.33
   H(+) + N-[(R)-4-phosphonatopantothenoyl]-L-cysteinate + ADP <=> ATP + N-[(R)-pantothenoyl]-L-cysteinate  (intracellular)
   Genes: bglu_1g32180

21. ATP:pantothenate 4'-phosphotransferase, EC 2.7.1.33
   H(+) + (R)-4'-phosphopantothenate + ADP <=> ATP + (R)-pantothenate  (intracellular)
   Genes: bglu_1g32180 or MetaCyc_GJI5_3269_MONOMER

Subsystem: Pantothenate and CoA biosynthesis